# Insulin signaling pathway - Vulpes vulpes (red fox)
KEGG pathway vvp04910
Organism: Vulpes vulpes (red fox) (Eukaryotes > Animals > Mammals > Carnivora)
Projected from a reference pathway through KEGG orthologs, so not all of it need apply to this organism.
Class: Organismal Systems > Endocrine system

Insulin binding to its receptor results in the tyrosine phosphorylation of insulin receptor substrates (IRS) by the insulin receptor tyrosine kinase (INSR). This allows association of IRSs with the regulatory subunit of phosphoinositide 3-kinase (PI3K). PI3K activates 3-phosphoinositide-dependent protein kinase 1 (PDK1), which activates Akt, a serine kinase. Akt in turn deactivates glycogen synthase kinase 3 (GSK-3), leading to activation of glycogen synthase (GYS) and thus glycogen synthesis. Activation of Akt also results in the translocation of GLUT4 vesicles from their intracellular pool to the plasma membrane, where they allow uptake of glucose into the cell. Akt also leads to mTOR-mediated activation of protein synthesis by eIF4 and p70S6K. The translocation of GLUT4 protein is also elicited through the CAP/Cbl/TC10 pathway, once Cbl is phosphorylated by INSR. Other signal transduction proteins interact with IRS including GRB2. GRB2 is part of the cascade including SOS, RAS, RAF and MEK that leads to activation of mitogen-activated protein kinase (MAPK) and mitogenic responses in the form of gene transcription. SHC is another substrate of INSR. When tyrosine phosphorylated, SHC associates with GRB2 and can thus activate the RAS/MAPK pathway independently of IRS-1.

Interactions and regulation (reference wiring, genes placed by orthology):
* Key: -> activation, -| inhibition, => induced expression, =| repressed expression, --- binding, -+- dissociation, ..> indirect effect, -/- lost interaction, ... state change.
* SORBS1 --- FLOT1/FLOT2
* RAPGEF1 --- CBL/CBLB
* RAPGEF1 -> RHOQ
* CRKL/CRK -> RHOQ
* EXOC7 --- RHOQ
* EXOC7 ..> SLC2A4
* SLC2A4 is linked to D-Glucose (relation type not given)
* TRIP10 --- RHOQ
* TRIP10 ..> SLC2A4
* SOCS1 group (SOCS1, SOCS2, SOCS3, SOCS4) -| INSR (dephosphorylation)
* INSR -> SH2B2; CBL/CBLB; SHC1 group (SHC1, SHC2, SHC3, SHC4); IRS1/IRS2/IRS4 (phosphorylation)
* SH2B2 -> CBL/CBLB (inhibition)
* IRS1/IRS2/IRS4 -> GRB2; PIK3CD group (PIK3CD, PIK3CA, PIK3CB, PIK3R3, PIK3R2, PIK3R1)
* PIK3CD group -> PRKCZ/PRKCI; PDPK1; the complex of RPTOR + MTOR via Phosphatidylinositol-3,4,5-trisphosphate
* PRKCZ/PRKCI -> SLC2A4 (indirect effect)
* PRKCZ/PRKCI ..> SREBF1
* SREBF1 -> ACACA/ACACB; FASN; PKLR; HK2 group (HK2, HKDC1, HK1, HK3, GCK) (indirect effect)
* PDPK1 -> AKT2/AKT1/AKT3; RPS6KB1/RPS6KB2 (phosphorylation)
* PDPK1 -> PRKCZ/PRKCI (phosphorylation)
* AKT2/AKT1/AKT3 -> PDE3B; the complex of RPTOR + MTOR (phosphorylation)
* AKT2/AKT1/AKT3 -| FOXO1; GSK3B; BAD; TSC2 (phosphorylation)
* AKT2/AKT1/AKT3 ..> PPP1CB group (PPP1CB, PPP1CA, PPP1CC, PPP1R3E, PPP1R3B, PPP1R3A, PPP1R3C, PPP1R3D, PPP1R3F); SLC2A4
* GSK3B -| GYS2/GYS1 (phosphorylation)
* GYS2/GYS1 -> Starch
* FOXO1 -+- PPARGC1A
* FOXO1 => G6PC3/G6PC2/G6PC1; FBP1/FBP2; PCK2/PCK1
* PPP1CB group -| PHKG2 group (PHKG2, PHKG1, CALML6, CALM2, CALML4, CALM3, CALM1, CALML5, CALML3, PHKA1, PHKA2, PHKB, 112927180 [CALM]) (dephosphorylation)
* PPP1CB group -> GYS2/GYS1 (dephosphorylation)
* PHKG2 group -> PYGM/PYGB/PYGL (phosphorylation)
* PYGM/PYGB/PYGL -| Starch
* PDE3B -| 3',5'-Cyclic AMP
* 3',5'-Cyclic AMP -> PRKACA group (PRKACA, PRKACB, PRKAR2A, PRKAR2B, PRKAR1A, PRKAR1B)
* PRKACA group -> LIPE (phosphorylation)
* the complex of RPTOR + MTOR -> RPS6KB1/RPS6KB2 (phosphorylation)
* the complex of RPTOR + MTOR -| EIF4EBP1 (phosphorylation)
* EIF4EBP1 -| EIF4E1B group (EIF4E1B, EIF4E2, EIF4E, 112928517 [EIF4E], 112916519 [EIF4E])
* RPS6KB1/RPS6KB2 -> RPS6/112925882 [RP-S6e]
* GRB2 -> SOS2/SOS1
* SOS2/SOS1 -> HRAS/KRAS/NRAS
* HRAS/KRAS/NRAS -> BRAF/RAF1/ARAF
* BRAF/RAF1/ARAF -> MAP2K2 (phosphorylation)
* MAP2K2 -> MAPK3/MAPK1 (phosphorylation)
* MAPK3/MAPK1 -> MKNK1/MKNK2; ELK1 (phosphorylation)
* MKNK1/MKNK2 -> EIF4E1B group (phosphorylation)
* SHC1 group -> GRB2
* PTPN1 -| INSR; IRS1/IRS2/IRS4 (dephosphorylation)
* INPPL1 -| Phosphatidylinositol-3,4,5-trisphosphate
* INPP5A -| Phosphatidylinositol-3,4,5-trisphosphate
* PRKAA1 group (PRKAA1, PRKAA2, PRKAB2, PRKAB1, PRKAG2, PRKAG3, PRKAG1) -| ACACA/ACACB (phosphorylation)
* INS -> INSR
* MAPK8/MAPK9/MAPK10 -| IRS1/IRS2/IRS4 (phosphorylation)
* IKBKB -| IRS1/IRS2/IRS4 (phosphorylation)
* PTPRF -| INSR; IRS1/IRS2/IRS4 (dephosphorylation)
* PTPRF ..> SHC1 group
* the complex of TSC2 + TSC1 -| RHEB
* RHEB -> the complex of RPTOR + MTOR

Genes:
* INS (112924140): insulin [K04526]
* INSR (112909702): insulin receptor [K04527; EC 2.7.10.1]
* IRS1 (112925532): insulin receptor substrate 1 [K16172]
* IRS2 (112927496): LOW QUALITY PROTEIN: insulin receptor substrate 2 [K07187]
* IRS4 (112932035): LOW QUALITY PROTEIN: insulin receptor substrate 4 [K17446]
* PIK3R3 (112914774): phosphatidylinositol 3-kinase regulatory subunit gamma isoform X1 [K02649]
* PIK3R2 (112913170): phosphatidylinositol 3-kinase regulatory subunit beta [K02649]
* PIK3R1 (112935820): phosphatidylinositol 3-kinase regulatory subunit alpha isoform X1 [K02649]
* PIK3CD (112924665): phosphatidylinositol 4,5-bisphosphate 3-kinase catalytic subunit delta isoform [K00922; EC 2.7.1.153]
* PIK3CA (112926217): phosphatidylinositol 4,5-bisphosphate 3-kinase catalytic subunit alpha isoform [K00922; EC 2.7.1.153]
* PIK3CB (112934961): phosphatidylinositol 4,5-bisphosphate 3-kinase catalytic subunit beta isoform [K00922; EC 2.7.1.153]
* PDPK1 (112909152): 3-phosphoinositide-dependent protein kinase 1 isoform X1 [K06276; EC 2.7.11.1]
* AKT2 (112928376): RAC-beta serine/threonine-protein kinase [K04456; EC 2.7.11.1]
* AKT1 (112930303): RAC-alpha serine/threonine-protein kinase isoform X1 [K04456; EC 2.7.11.1]
* AKT3 (112923528): RAC-gamma serine/threonine-protein kinase isoform X1 [K04456; EC 2.7.11.1]
* GSK3B (112913469): glycogen synthase kinase-3 beta isoform X1 [K03083; EC 2.7.11.26]
* GYS2 (112917536): glycogen [starch] synthase, liver [K00693; EC 2.4.1.11]
* GYS1 (112931234): glycogen [starch] synthase, muscle [K00693; EC 2.4.1.11]
* PPP1CB (112933024): serine/threonine-protein phosphatase PP1-beta catalytic subunit [K06269; EC 3.1.3.16]
* PPP1CA (112924187): serine/threonine-protein phosphatase PP1-alpha catalytic subunit [K06269; EC 3.1.3.16]
* PPP1CC (112935190): serine/threonine-protein phosphatase PP1-gamma catalytic subunit isoform X1 [K06269; EC 3.1.3.16]
* PPP1R3E (112926511): protein phosphatase 1 regulatory subunit 3E isoform X1 [K07189]
* PPP1R3B (112916093): protein phosphatase 1 regulatory subunit 3B [K07189]
* PPP1R3A (112929857): protein phosphatase 1 regulatory subunit 3A [K07189]
* PPP1R3C (112913797): protein phosphatase 1 regulatory subunit 3C [K07189]
* PPP1R3D (112932212): protein phosphatase 1 regulatory subunit 3D [K07189]
* PPP1R3F (112907212): protein phosphatase 1 regulatory subunit 3F isoform X1 [K17453]
* PHKG2 (112929247): phosphorylase b kinase gamma catalytic chain, liver/testis isoform isoform X1 [K00871; EC 2.7.11.19]
* PHKG1 (112934117): phosphorylase b kinase gamma catalytic chain, skeletal muscle/heart isoform isoform X1 [K00871; EC 2.7.11.19]
* PHKA1 (112907641): phosphorylase b kinase regulatory subunit alpha, skeletal muscle isoform isoform X1 [K07190]
* PHKA2 (112919129): phosphorylase b kinase regulatory subunit alpha, liver isoform isoform X1 [K07190]
* PHKB (112931643): phosphorylase b kinase regulatory subunit beta isoform X1 [K07190]
* 112927180: calmodulin-alpha-like [K02183]
* CALML6 (112926172): calmodulin-like protein 6 isoform X1 [K02183]
* CALM2 (112915227): calmodulin-2 [K02183]
* CALML4 (112930936): calmodulin-like protein 4 [K02183]
* CALM3 (112931188): calmodulin-3 [K02183]
* CALM1 (112907343): calmodulin-1 [K02183]
* CALML5 (112907557): calmodulin-like protein 5 [K02183]
* CALML3 (112933710): calmodulin-like protein 3 [K02183]
* PYGM (112924300): glycogen phosphorylase, muscle form [K00688; EC 2.4.1.1]
* PYGB (112933248): glycogen phosphorylase, brain form isoform X1 [K00688; EC 2.4.1.1]
* PYGL (112921440): glycogen phosphorylase, liver form isoform X1 [K00688; EC 2.4.1.1]
* PDE3B (112926998): cGMP-inhibited 3',5'-cyclic phosphodiesterase B [K13296; EC 3.1.4.17]
* PRKACA (112908063): cAMP-dependent protein kinase catalytic subunit alpha [K04345; EC 2.7.11.11]
* PRKACB (112924478): cAMP-dependent protein kinase catalytic subunit beta isoform X1 [K04345; EC 2.7.11.11]
* PRKAR2A (112911908): cAMP-dependent protein kinase type II-alpha regulatory subunit [K04739]
* PRKAR2B (112908555): cAMP-dependent protein kinase type II-beta regulatory subunit [K04739]
* PRKAR1A (112920740): cAMP-dependent protein kinase type I-alpha regulatory subunit [K04739]
* PRKAR1B (112929283): cAMP-dependent protein kinase type I-beta regulatory subunit [K04739]
* LIPE (112931218): hormone-sensitive lipase [K07188; EC 3.1.1.79]
* PRKCZ (112926173): protein kinase C zeta type isoform X1 [K18952; EC 2.7.11.13]
* PRKCI (112926694): protein kinase C iota type [K06069; EC 2.7.11.13]
* SLC2A4 (112924825): solute carrier family 2, facilitated glucose transporter member 4 isoform X1 [K07191]
* FLOT1 (112913572): flotillin-1 [K07192]
* FLOT2 (112933049): flotillin-2 isoform X1 [K07192]
* SH2B2 (112935733): SH2B adapter protein 2 [K07193]
* SORBS1 (112914048): sorbin and SH3 domain-containing protein 1 isoform X1 [K06086]
* CBL (112920322): E3 ubiquitin-protein ligase CBL [K04707; EC 2.3.2.27]
* CBLB (112913407): E3 ubiquitin-protein ligase CBL-B isoform X1 [K22517; EC 2.3.2.27]
* CRKL (112907448): crk-like protein [K04438]
* CRK (112933059): adapter molecule crk isoform X1 [K04438]
* RAPGEF1 (112927996): rap guanine nucleotide exchange factor 1 isoform X1 [K06277]
* RHOQ (112915221): rho-related GTP-binding protein RhoQ [K07194]
* EXOC7 (112920820): exocyst complex component 7 isoform X1 [K07195]
* TRIP10 (112911828): cdc42-interacting protein 4 isoform X1 [K07196]
* SREBF1 (112924964): sterol regulatory element-binding protein 1 isoform X1 [K07197]
* ACACA (112917969): acetyl-CoA carboxylase 1 isoform X1 [K11262; EC 6.4.1.2, 6.3.4.14, 2.1.3.15]
* ACACB (112910485): acetyl-CoA carboxylase 2 isoform X1 [K01946; EC 6.4.1.2, 6.3.4.14, 2.1.3.15]
* FASN (112920917): fatty acid synthase [K00665; EC 2.3.1.85]
* PKLR (112918921): pyruvate kinase PKLR isoform X1 [K12406; EC 2.7.1.40]
* HK2 (112916701): hexokinase-2 [K00844; EC 2.7.1.1]
* HKDC1 (112923912): putative hexokinase HKDC1 [K00844; EC 2.7.1.1]
* HK1 (112923920): hexokinase-1 [K00844; EC 2.7.1.1]
* HK3 (112925741): hexokinase-3 [K00844; EC 2.7.1.1]
* GCK (112911707): glucokinase [K12407; EC 2.7.1.2]
* PRKAA1 (112933502): 5'-AMP-activated protein kinase catalytic subunit alpha-1 isoform X1 [K07198; EC 2.7.11.31]
* PRKAA2 (112926098): 5'-AMP-activated protein kinase catalytic subunit alpha-2 isoform X1 [K07198; EC 2.7.11.31]
* PRKAB2 (112907666): 5'-AMP-activated protein kinase subunit beta-2 isoform X1 [K07199]
* PRKAB1 (112932888): 5'-AMP-activated protein kinase subunit beta-1 [K07199]
* PRKAG2 (112916245): 5'-AMP-activated protein kinase subunit gamma-2 [K07200]
* PRKAG3 (112922478): 5'-AMP-activated protein kinase subunit gamma-3 [K07200]
* PRKAG1 (112921100): 5'-AMP-activated protein kinase subunit gamma-1 isoform X1 [K07200]
* FOXO1 (112918703): forkhead box protein O1 [K07201]
* PPARGC1A (112918943): peroxisome proliferator-activated receptor gamma coactivator 1-alpha isoform X1 [K07202]
* G6PC3 (112910664): glucose-6-phosphatase 3 [K01084; EC 3.1.3.9]
* G6PC2 (112916524): glucose-6-phosphatase 2 [K01084; EC 3.1.3.9]
* G6PC1 (112910824): glucose-6-phosphatase [K01084; EC 3.1.3.9]
* FBP1 (112908705): fructose-1,6-bisphosphatase 1 isoform X1 [K03841; EC 3.1.3.11]
* FBP2 (112908710): fructose-1,6-bisphosphatase isozyme 2 [K03841; EC 3.1.3.11]
* PCK2 (112926529): phosphoenolpyruvate carboxykinase [GTP], mitochondrial [K01596; EC 4.1.1.32]
* PCK1 (112932263): phosphoenolpyruvate carboxykinase, cytosolic [GTP] [K01596; EC 4.1.1.32]
* MTOR (112929738): serine/threonine-protein kinase mTOR [K07203; EC 2.7.11.1]
* RPTOR (112920880): regulatory-associated protein of mTOR isoform X1 [K07204]
* RPS6KB1 (112917940): ribosomal protein S6 kinase beta-1 isoform X1 [K04688; EC 2.7.11.1]
* RPS6KB2 (112924182): ribosomal protein S6 kinase beta-2 isoform X1 [K04688; EC 2.7.11.1]
* 112925882: LOW QUALITY PROTEIN: 40S ribosomal protein S6-like [K02991]
* RPS6 (112922008): 40S ribosomal protein S6 [K02991]
* EIF4EBP1 (112916127): eukaryotic translation initiation factor 4E-binding protein 1 [K07205]
* EIF4E1B (112927950): eukaryotic translation initiation factor 4E type 1B [K03259]
* 112928517: eukaryotic translation initiation factor 4E type 2-like isoform X1 [K03259]
* 112916519: eukaryotic translation initiation factor 4E type 2 [K03259]
* EIF4E2 (112925497): eukaryotic translation initiation factor 4E type 2 isoform X1 [K03259]
* EIF4E (112932657): eukaryotic translation initiation factor 4E isoform X1 [K03259]
* TSC1 (112928006): hamartin isoform X1 [K07206]
* TSC2 (112909041): tuberin isoform X1 [K07207]
* RHEB (112916202): GTP-binding protein Rheb [K07208]
* BAD (112924315): bcl2-associated agonist of cell death [K02158]
* SHC1 (112918897): SHC-transforming protein 1 isoform X1 [K06279]
* SHC2 (112935467): SHC-transforming protein 2 isoform X1 [K17447]
* SHC3 (112908627): SHC-transforming protein 3 [K17448]
* SHC4 (112920045): SHC-transforming protein 4 [K17449]
* GRB2 (112920790): growth factor receptor-bound protein 2 [K04364]
* SOS2 (112921310): son of sevenless homolog 2 [K03099]
* SOS1 (112935267): son of sevenless homolog 1 isoform X1 [K03099]
* HRAS (112914428): GTPase HRas isoform X1 [K02833]
* KRAS (112917213): GTPase KRas isoform X1 [K07827]
* NRAS (112916766): GTPase NRas [K07828]
* ARAF (112907269): serine/threonine-protein kinase A-Raf isoform X1 [K08845; EC 2.7.11.1]
* BRAF (112907060): serine/threonine-protein kinase B-raf isoform X1 [K04365; EC 2.7.11.1]
* RAF1 (112933694): RAF proto-oncogene serine/threonine-protein kinase isoform X1 [K04366; EC 2.7.11.1]
* MAP2K2 (112935545): dual specificity mitogen-activated protein kinase kinase 2 [K04369; EC 2.7.12.2]
* MAPK3 (112929340): mitogen-activated protein kinase 3 [K04371; EC 2.7.11.24]
* MAPK1 (112907501): mitogen-activated protein kinase 1 [K04371; EC 2.7.11.24]
* MKNK1 (112914758): MAP kinase-interacting serine/threonine-protein kinase 1 isoform X1 [K04372; EC 2.7.11.1]
* MKNK2 (112935499): MAP kinase-interacting serine/threonine-protein kinase 2 [K04372; EC 2.7.11.1]
* ELK1 (112907276): ETS domain-containing protein Elk-1 [K04375]
* SOCS1 (112923240): suppressor of cytokine signaling 1 [K04694]
* SOCS2 (112914913): suppressor of cytokine signaling 2 isoform X1 [K04695]
* SOCS3 (112920856): suppressor of cytokine signaling 3 [K04696]
* SOCS4 (112921409): suppressor of cytokine signaling 4 [K04697]
* PTPN1 (112931859): tyrosine-protein phosphatase non-receptor type 1 isoform X1 [K05696; EC 3.1.3.48]
* PTPRF (112914825): receptor-type tyrosine-protein phosphatase F isoform X1 [K05695; EC 3.1.3.48]
* MAPK8 (112913098): mitogen-activated protein kinase 8 isoform X1 [K04440; EC 2.7.11.24]
* MAPK9 (112911881): mitogen-activated protein kinase 9 isoform X1 [K04440; EC 2.7.11.24]
* MAPK10 (112919676): mitogen-activated protein kinase 10 isoform X1 [K04440; EC 2.7.11.24]
* IKBKB (112916156): inhibitor of nuclear factor kappa-B kinase subunit beta isoform X1 [K07209; EC 2.7.11.10]
* INPPL1 (112928740): phosphatidylinositol 3,4,5-trisphosphate 5-phosphatase 2 [K15909; EC 3.1.3.86]
* INPP5A (112928852): type I inositol 1,4,5-trisphosphate 5-phosphatase [K01106; EC 3.1.3.56]

Compounds on the reference map, across all species:
D-Glucose; Starch; 3',5'-Cyclic AMP; Phosphatidylinositol-3,4,5-trisphosphate

Related pathways:
* Glycolysis / Gluconeogenesis; Fatty acid biosynthesis; Starch and sucrose metabolism; MAPK signaling pathway; Phosphatidylinositol signaling system; Apoptosis
